MapMan bin: Photosynthesis > photophosphorylation > photosystem II > PS-II complex
Species: Gossypium hirsutum
Database: MapMan bin assignment (PLAZA 5.0)
Identifier: 1.1.1.2
Parent bin: Photosynthesis > photophosphorylation > photosystem II
Child terms with annotated genes: Photosynthesis > photophosphorylation > photosystem II > PS-II complex > reaction center complex (32); Photosynthesis > photophosphorylation > photosystem II > PS-II complex > component PsbTn (4); Photosynthesis > photophosphorylation > photosystem II > PS-II complex > component PsbW (8); Photosynthesis > photophosphorylation > photosystem II > PS-II complex > component PsbX (10); Photosynthesis > photophosphorylation > photosystem II > PS-II complex > component PsbY (2); Photosynthesis > photophosphorylation > photosystem II > PS-II complex > component PsbZ (7); Photosynthesis > photophosphorylation > photosystem II > PS-II complex > oxygen-evolving center (OEC) extrinsic components (12); Photosynthesis > photophosphorylation > photosystem II > PS-II complex > component PsbH (22); Photosynthesis > photophosphorylation > photosystem II > PS-II complex > component PsbJ (13); Photosynthesis > photophosphorylation > photosystem II > PS-II complex > component PsbK (6); Photosynthesis > photophosphorylation > photosystem II > PS-II complex > component PsbL (8); Photosynthesis > photophosphorylation > photosystem II > PS-II complex > component PsbM (5); Photosynthesis > photophosphorylation > photosystem II > PS-II complex > component PsbR (4); Photosynthesis > photophosphorylation > photosystem II > PS-II complex > component PsbTc (2)

Photosynthesis > photophosphorylation > photosystem II > PS-II complex > reaction center complex (32):
- Gohir.1Z049380
- Gohir.1Z049966
- Gohir.1Z050180
- Gohir.1Z050692
- Gohir.1Z078801
- Gohir.A01G150018
- Gohir.A02G018301
- Gohir.A04G039105
- Gohir.A07G094501
- Gohir.A08G102600
- Gohir.A08G113600
- Gohir.A08G117233
- Gohir.A08G127850
- Gohir.A09G103025
- Gohir.A11G228402
- Gohir.A12G124966
- Gohir.D01G101930
- Gohir.D01G101943
- Gohir.D03G053280
- Gohir.D04G090816
- Gohir.D04G096692
- Gohir.D04G168000
- Gohir.D04G180000
- Gohir.D06G105480
- Gohir.D06G105520
- Gohir.D08G096850
- Gohir.D08G103900
- Gohir.D08G127100
- Gohir.D08G127760
- Gohir.D10G139100
- Gohir.D11G130500
- Gohir.D11G308550

Photosynthesis > photophosphorylation > photosystem II > PS-II complex > component PsbTn (4):
- Gohir.A08G143800
- Gohir.D09G110500
- Gohir.D08G164800
- Gohir.A09G113900

Photosynthesis > photophosphorylation > photosystem II > PS-II complex > component PsbW (8):
Gohir.A07G209400, Gohir.A08G188400, Gohir.A11G127700, Gohir.A11G248900, Gohir.D07G215500, Gohir.D08G206800, Gohir.D11G133100, Gohir.D11G259732

Photosynthesis > photophosphorylation > photosystem II > PS-II complex > component PsbX (10):
Gohir.D05G034200 Gohir.D07G013766 Gohir.A13G191900 Gohir.D13G197300 Gohir.A05G032800 Gohir.D13G197200 Gohir.A13G191700 Gohir.D13G197100 Gohir.A07G014066 Gohir.A13G191800

Photosynthesis > photophosphorylation > photosystem II > PS-II complex > component PsbY (2):
- Gohir.A01G156900
- Gohir.D01G153400

Photosynthesis > photophosphorylation > photosystem II > PS-II complex > component PsbZ (7):
Gohir.A12G076900, Gohir.A12G121501, Gohir.1Z049880, Gohir.D06G164048, Gohir.A05G086100, Gohir.D08G128420, Gohir.A01G164800

Photosynthesis > photophosphorylation > photosystem II > PS-II complex > oxygen-evolving center (OEC) extrinsic components (12):
- Gohir.A05G167500
- Gohir.A05G380700
- Gohir.A06G121600
- Gohir.A10G016700
- Gohir.A10G151800
- Gohir.A11G188100
- Gohir.D04G034900
- Gohir.D05G170500
- Gohir.D06G125800
- Gohir.D10G016800
- Gohir.D10G114500
- Gohir.D11G194600

Photosynthesis > photophosphorylation > photosystem II > PS-II complex > component PsbH (22):
- Gohir.1Z049866
- Gohir.1Z078601
- Gohir.A01G128325
- Gohir.A02G100500
- Gohir.A03G093700
- Gohir.A05G286600
- Gohir.A05G301450
- Gohir.A05G326916
- Gohir.A09G043800
- Gohir.A09G103075
- Gohir.A09G103100
- Gohir.A10G070250
- Gohir.A12G178620
- Gohir.A12G178630
- Gohir.A12G178665
- Gohir.A12G228900
- Gohir.A13G110000
- Gohir.D01G102060
- Gohir.D02G096801
- Gohir.D02G147200
- Gohir.D04G149675
- Gohir.D09G103600

Photosynthesis > photophosphorylation > photosystem II > PS-II complex > component PsbJ (13):
Gohir.A01G154450, Gohir.A02G018302, Gohir.A04G003900, Gohir.A04G059100, Gohir.A04G096550, Gohir.A05G221550, Gohir.A07G094400, Gohir.A08G088600, Gohir.D01G101904, Gohir.D05G322750, Gohir.D06G105400, Gohir.D07G234250, Gohir.D10G212950

Photosynthesis > photophosphorylation > photosystem II > PS-II complex > component PsbK (6):
- Gohir.1Z050692
- Gohir.1Z049480
- Gohir.D03G053280
- Gohir.A08G117233
- Gohir.A01G139684
- Gohir.A04G039135

Photosynthesis > photophosphorylation > photosystem II > PS-II complex > component PsbL (8):
- Gohir.D06G105440
- Gohir.D11G239900
- Gohir.D01G101917
- Gohir.D01G028900
- Gohir.D11G308550
- Gohir.A05G086232
- Gohir.A01G150018
- Gohir.1Z050080

Photosynthesis > photophosphorylation > photosystem II > PS-II complex > component PsbM (5):
- Gohir.A05G085900
- Gohir.A06G105000
- Gohir.D01G029601
- Gohir.D06G106400
- Gohir.D11G160800

Photosynthesis > photophosphorylation > photosystem II > PS-II complex > component PsbR (4):
- Gohir.A01G037100
- Gohir.A04G050200
- Gohir.D01G024400
- Gohir.D05G330700

Photosynthesis > photophosphorylation > photosystem II > PS-II complex > component PsbTc (2):
Gohir.D08G100000, Gohir.A06G115400
